Betaine biosynthesis via choline pathway in Scytalidium lignicola

Class: Amine and polyamine biosynthesis. Proteins placed by automatic annotation (unreviewed entries).

Sub-pathway: betaine aldehyde from choline (monooxygenase route)
Step 1 of 1: choline monooxygenase (EC 1.14.15.7). Genes: B7463_g8931 (A0A3E2H1W5), B7463_g7676 (A0A3E2H5K6)
  choline + 2 reduced [2Fe-2S]-[ferredoxin] + O2 + 2 H(+) = betaine aldehyde hydrate + 2 oxidized [2Fe-2S]-[ferredoxin] + H2O [RHEA:17769]
